Organism: Aquabacterium olei. Proteins placed by automatic annotation (unreviewed entries).

Sub-pathway: 2-oxobutanoate from L-threonine
Step 1 of 1: threonine ammonia-lyase (EC 4.3.1.19). Genes: ilvA (DEH84_15910, A0A2U8FV40)
  L-threonine = 2-oxobutanoate + NH4(+) [RHEA:22108]

Sub-pathway: L-isoleucine from 2-oxobutanoate
Step 1 of 4: acetolactate synthase (EC 2.2.1.6). Genes: DEH84_11470 (A0A2U8FSH8), DEH84_11465 (A0A2U8FT36)
  2 pyruvate + H(+) = (2S)-2-acetolactate + CO2 [RHEA:25249]
Step 2 of 4: ketol-acid reductoisomerase (NADP(+)) (EC 1.1.1.86); ketol-acid reductoisomerase [NAD(P)(+)] (EC 1.1.1.383). Genes: ilvC (DEH84_11460, A0A2U8FSV7)
  (2R)-2,3-dihydroxy-3-methylbutanoate + NADP(+) = (2S)-2-acetolactate + NADPH + H(+) [RHEA:22068]
  (2R,3R)-2,3-dihydroxy-3-methylpentanoate + NADP(+) = (S)-2-ethyl-2-hydroxy-3-oxobutanoate + NADPH + H(+) [RHEA:13493]
Step 3 of 4: dihydroxy-acid dehydratase (EC 4.2.1.9). Genes: ilvD (DEH84_11310, A0A2U8FSF5)
  (2R,3R)-2,3-dihydroxy-3-methylpentanoate = (S)-3-methyl-2-oxopentanoate + H2O [RHEA:27694]
  (2R)-2,3-dihydroxy-3-methylbutanoate = 3-methyl-2-oxobutanoate + H2O [RHEA:24809]
Step 4 of 4: branched-chain-amino-acid transaminase (EC 2.6.1.42). Genes: ilvE (DEH84_15025, A0A2U8FWI8)
  L-isoleucine + 2-oxoglutarate = (S)-3-methyl-2-oxopentanoate + L-glutamate [RHEA:24801]
  L-leucine + 2-oxoglutarate = 4-methyl-2-oxopentanoate + L-glutamate [RHEA:18321]
  L-valine + 2-oxoglutarate = 3-methyl-2-oxobutanoate + L-glutamate [RHEA:24813]

Pathway: L-isoleucine biosynthesis (amino-acid biosynthesis) in Aquabacterium olei.
